Benzoate degradation - Diaphorobacter nitroreducens
KEGG pathway dpy00362
Organism: Diaphorobacter nitroreducens (Prokaryotes > Bacteria > Betaproteobacteria > Diaphorobacter)
Derived from the reference map by orthology, which does not show that the pathway is active here.
Class: Metabolism > Xenobiotics biodegradation and metabolism

Catechol ortho-cleavage, catechol => 3-oxoadipate (module M00568, complete in this genome):
(1) Catechol => cis,cis-Muconate. Catechol + Oxygen <=> cis,cis-Muconate (R00817, EC 1.13.11.1). Catalysed by catechol 1,2-dioxygenase: BA022_14135.
(2) cis,cis-Muconate <=> (S)-5-Oxo-2,5-dihydrofuran-2-acetate (R06989, EC 5.5.1.1). Catalysed by muconate cycloisomerase: BA022_14145.
(3) (S)-5-Oxo-2,5-dihydrofuran-2-acetate <=> 2-Oxo-2,3-dihydrofuran-5-acetate (R06990, EC 5.3.3.4). Catalysed by muconolactone D-isomerase: BA022_14140.
(4) 2-Oxo-2,3-dihydrofuran-5-acetate => 3-Oxoadipate. 2-Oxo-2,3-dihydrofuran-5-acetate + H2O <=> 3-Oxoadipate (R02991, EC 3.1.1.24). Catalysed by 3-oxoadipate enol-lactonase: BA022_18010.

Further reactions:
* 2-Hydroxy-2,4-pentadienoate => 4-Hydroxy-2-oxopentanoate. 2-Hydroxy-2,4-pentadienoate + H2O <=> 4-Hydroxy-2-oxopentanoate (R02601, EC 4.2.1.80). Catalysed by 2-keto-4-pentenoate hydratase: BA022_03255.
* 2-Hydroxymuconate <=> gamma-Oxalocrotonate (R03966, EC 5.3.2.6). Catalysed by 4-oxalocrotonate tautomerase: BA022_13275.
* 3-Oxoadipate => 3-Oxoadipyl-CoA. Succinyl-CoA + 3-Oxoadipate <=> Succinate + 3-Oxoadipyl-CoA (R02990, EC 2.8.3.6). Catalysed by 3-oxoadipate CoA-transferase, alpha subunit: BA022_17995; 3-oxoadipate CoA-transferase, beta subunit: BA022_18000.
* 3-Oxoadipyl-CoA => Succinyl-CoA + Acetyl-CoA. Succinyl-CoA + Acetyl-CoA <=> CoA + 3-Oxoadipyl-CoA (R00829, EC 2.3.1.16, 2.3.1.174). Catalysed by acetyl-CoA acyltransferase: BA022_12000, BA022_14325, BA022_03120, BA022_17320; 3-oxoadipyl-CoA thiolase: BA022_18005.
* 3-Hydroxypimeloyl-CoA => 3-Oxopimeloyl-CoA. 3-Hydroxypimeloyl-CoA + NAD+ <=> 3-Oxopimeloyl-CoA + NADH + H+ (R05305, EC 1.1.1.35). Catalysed by 3-hydroxyacyl-CoA dehydrogenase: BA022_03115, BA022_12005, BA022_17315.
* 3-Oxopimeloyl-CoA => Glutaryl-CoA. 3-Oxopimeloyl-CoA + CoA <=> Glutaryl-CoA + Acetyl-CoA (R05586, EC 2.3.1.16). Catalysed by acetyl-CoA acyltransferase: BA022_12000, BA022_14325, BA022_03120, BA022_17320.
* Glutaryl-CoA => Crotonoyl-CoA. Glutaryl-CoA + Electron-transferring flavoprotein <=> Crotonoyl-CoA + Reduced electron-transferring flavoprotein + CO2 (R02488, EC 1.3.8.6). Catalysed by glutaryl-CoA dehydrogenase: BA022_01665.
* Crotonoyl-CoA => (S)-3-Hydroxybutanoyl-CoA. (S)-3-Hydroxybutanoyl-CoA <=> Crotonoyl-CoA + H2O (R03026, EC 4.2.1.17). Catalysed by enoyl-CoA hydratase: BA022_17760.
* (S)-3-Hydroxybutanoyl-CoA => Acetoacetyl-CoA. (S)-3-Hydroxybutanoyl-CoA + NADP+ <=> Acetoacetyl-CoA + NADPH + H+ (R01976, EC 1.1.1.157). Catalysed by 3-hydroxybutyryl-CoA dehydrogenase: BA022_12535, BA022_03530, BA022_03820.
* Acetoacetyl-CoA => Acetyl-CoA. 2 Acetyl-CoA <=> CoA + Acetoacetyl-CoA (R00238, EC 2.3.1.16, 2.3.1.9). Catalysed by acetyl-CoA C-acetyltransferase: BA022_03120, BA022_03785, BA022_05425, BA022_05680, BA022_06335, BA022_14225, BA022_14740, BA022_17130, BA022_17320; acetyl-CoA acyltransferase: BA022_12000, BA022_14325, BA022_03120, BA022_17320.

Modules complete in this genome:
* Catechol ortho-cleavage, catechol => 3-oxoadipate (M00568)
